A KEGG organism pathway
Organism: Kosakonia sp. MUSA4 (Prokaryotes > Bacteria > Enterobacteria > Kosakonia)
Derived from the reference map by orthology, which does not show that the pathway is active here.

Reactions
  (3S)-3-Hydroxyadipyl-CoA => 3-Oxoadipyl-CoA. (3S)-3-Hydroxyadipyl-CoA + NAD+ <=> 3-Oxoadipyl-CoA + NADH + H+ (R06941, EC 1.1.1.157). Catalysed by 3-hydroxybutyryl-CoA dehydrogenase: C0557_22785.
  Phenyllactate <=> Phenylpyruvate. Phenyllactate + NAD+ <=> Phenylpyruvate + NADH + H+ (R01370, EC 1.1.1.237). Catalysed by hydroxycarboxylate dehydrogenase B: C0557_18060.
  Phenylpyruvate <=> L-Phenylalanine. L-Phenylalanine + 2-Oxoglutarate <=> Phenylpyruvate + L-Glutamate (R00694, EC 2.6.1.1, 2.6.1.57, 2.6.1.9). Catalysed by aspartate aminotransferase: C0557_08320; histidinol-phosphate aminotransferase: C0557_16325; aromatic-amino-acid transaminase: C0557_00240, C0557_23080.
  D-Phenylalanine => Phenylpyruvate. D-Phenylalanine + H2O + Quinone <=> Phenylpyruvate + Ammonia + Hydroquinone (R01374, EC 1.4.5.1). Catalysed by D-amino-acid dehydrogenase: C0557_14485.
  D-Phenylalanine <=> Phenylpyruvate. D-Phenylalanine + 2-Oxoglutarate <=> Phenylpyruvate + D-Glutamate (R01582, EC 2.6.1.21). Catalysed by D-alanine transaminase: C0557_04710.
  2-Phenylacetamide => Phenylacetic acid. 2-Phenylacetamide + H2O <=> Phenylacetic acid + Ammonia (R02540, EC 3.5.1.4). Catalysed by amidase: C0557_11615, C0557_18135.
  L-Phenylalanine => N-Acetyl-L-phenylalanine. Acetyl-CoA + L-Phenylalanine <=> CoA + N-Acetyl-L-phenylalanine (R00693, EC 2.3.1.53). Catalysed by L-phenylalanine/L-methionine N-acetyltransferase: C0557_24585.
  L-Phenylalanine => 2-Phenylacetamide. L-Phenylalanine + Oxygen <=> 2-Phenylacetamide + CO2 (R00698, EC 1.11.1.21). Catalysed by catalase-peroxidase: katG (C0557_14125).
  Phenyllactate <=> Phenylpyruvate. Phenyllactate + NADP+ <=> Phenylpyruvate + NADPH + H+ (R01371, EC 1.1.1.237). Catalysed by hydroxycarboxylate dehydrogenase B: C0557_18060.

The pathway described above: Phenylalanine metabolism - Kosakonia sp. MUSA4
KEGG pathway kou00360
Class: Metabolism > Amino acid metabolism
